Regulon: Carubv10027659m.g targets
Species: Capsella rubella
Database: PlantRegMap
Method: promoter scan with the factor's binding motif, no further support

Genes with the motif in their promoter (353):
Carubv10004231m.g, Carubv10003893m.g, Carubv10023732m.g, Carubv10000115m.g, Carubv10001577m.g, Carubv10000136m.g, Carubv10020125m.g, Carubv10000036m.g, Carubv10005768m.g, Carubv10004942m.g, Carubv10006059m.g, Carubv10002896m.g, Carubv10023730m.g, Carubv10025806m.g, Carubv10010180m.g, Carubv10025080m.g, Carubv10005794m.g, Carubv10004878m.g, Carubv10001435m.g, Carubv10016935m.g, Carubv10003401m.g, Carubv10000717m.g, Carubv10016407m.g, Carubv10015938m.g, Carubv10012372m.g,
Carubv10005256m.g, Carubv10023436m.g, Carubv10006513m.g, Carubv10004200m.g, Carubv10001800m.g, Carubv10003038m.g, Carubv10010323m.g, Carubv10011912m.g, Carubv10014756m.g, Carubv10014104m.g, Carubv10013959m.g, Carubv10007400m.g, Carubv10018036m.g, Carubv10007975m.g, Carubv10012564m.g, Carubv10027848m.g, Carubv10023692m.g, Carubv10023966m.g, Carubv10009558m.g, Carubv10003266m.g, Carubv10000156m.g, Carubv10013586m.g, Carubv10011488m.g, Carubv10022554m.g, Carubv10016376m.g,
Carubv10004793m.g, Carubv10026406m.g, Carubv10009846m.g, Carubv10014641m.g, Carubv10023967m.g, Carubv10024769m.g, Carubv10006515m.g, Carubv10018478m.g, Carubv10017283m.g, Carubv10014345m.g, Carubv10021921m.g, Carubv10019776m.g, Carubv10011060m.g, Carubv10016316m.g, Carubv10002236m.g, Carubv10023464m.g, Carubv10014255m.g, Carubv10012804m.g, Carubv10022961m.g, Carubv10020384m.g, Carubv10005108m.g, Carubv10017215m.g, Carubv10005499m.g, Carubv10004874m.g, Carubv10016887m.g,
Carubv10002010m.g, Carubv10025784m.g, Carubv10007017m.g, Carubv10028081m.g, Carubv10007588m.g, Carubv10020379m.g, Carubv10002793m.g, Carubv10005043m.g, Carubv10009183m.g, Carubv10022321m.g, Carubv10027398m.g, Carubv10014242m.g, Carubv10018949m.g, Carubv10023502m.g, Carubv10003259m.g, Carubv10025539m.g, Carubv10009404m.g, Carubv10000066m.g, Carubv10002091m.g, Carubv10025318m.g, Carubv10000018m.g, Carubv10023670m.g, Carubv10019372m.g, Carubv10027312m.g, Carubv10010342m.g,
Carubv10010396m.g, Carubv10017248m.g, Carubv10010903m.g, Carubv10015667m.g, Carubv10013202m.g, Carubv10000112m.g, Carubv10016190m.g, Carubv10009453m.g, Carubv10017864m.g, Carubv10027083m.g, Carubv10020126m.g, Carubv10008104m.g, Carubv10003047m.g, Carubv10003872m.g, Carubv10019815m.g, Carubv10017820m.g, Carubv10018068m.g, Carubv10017759m.g, Carubv10024562m.g, Carubv10022949m.g, Carubv10026624m.g, Carubv10026124m.g, Carubv10011317m.g, Carubv10014758m.g, Carubv10026465m.g,
Carubv10003814m.g, Carubv10026703m.g, Carubv10007011m.g, Carubv10012285m.g, Carubv10000588m.g, Carubv10026413m.g, Carubv10013973m.g, Carubv10007798m.g, Carubv10006622m.g, Carubv10013190m.g, Carubv10004216m.g, Carubv10020131m.g, Carubv10018234m.g, Carubv10003323m.g, Carubv10020218m.g, Carubv10022902m.g, Carubv10013740m.g, Carubv10013594m.g, Carubv10009332m.g, Carubv10025452m.g, Carubv10028364m.g, Carubv10013029m.g, Carubv10012086m.g, Carubv10027578m.g, Carubv10023291m.g,
Carubv10008293m.g, Carubv10020833m.g, Carubv10000444m.g, Carubv10019169m.g, Carubv10004025m.g, Carubv10028693m.g, Carubv10010285m.g, Carubv10010617m.g, Carubv10015970m.g, Carubv10024041m.g, Carubv10023377m.g, Carubv10000187m.g, Carubv10023974m.g, Carubv10026399m.g, Carubv10010465m.g, Carubv10016299m.g, Carubv10002348m.g, Carubv10010201m.g, Carubv10000053m.g, Carubv10023844m.g, Carubv10023388m.g, Carubv10012913m.g, Carubv10009720m.g, Carubv10002957m.g, Carubv10004247m.g,
Carubv10000870m.g, Carubv10004218m.g, Carubv10010897m.g, Carubv10021533m.g, Carubv10002311m.g, Carubv10024956m.g, Carubv10001149m.g, Carubv10017059m.g, Carubv10005006m.g, Carubv10000515m.g, Carubv10010940m.g, Carubv10016164m.g, Carubv10012418m.g, Carubv10026326m.g, Carubv10027925m.g, Carubv10025278m.g, Carubv10005028m.g, Carubv10026287m.g, Carubv10000211m.g, Carubv10000835m.g, Carubv10015200m.g, Carubv10019088m.g, Carubv10027662m.g, Carubv10008592m.g, Carubv10026651m.g,
Carubv10011224m.g, Carubv10011634m.g, Carubv10015328m.g, Carubv10010119m.g, Carubv10004964m.g, Carubv10006206m.g, Carubv10000573m.g, Carubv10024361m.g, Carubv10010477m.g, Carubv10016000m.g, Carubv10001586m.g, Carubv10008275m.g, Carubv10017901m.g, Carubv10020690m.g, Carubv10003116m.g, Carubv10024815m.g, Carubv10016135m.g, Carubv10024682m.g, Carubv10027427m.g, Carubv10016160m.g, Carubv10018646m.g, Carubv10019122m.g, Carubv10026764m.g, Carubv10013394m.g, Carubv10004266m.g,
Carubv10007543m.g, Carubv10006024m.g, Carubv10004315m.g, Carubv10009391m.g, Carubv10007976m.g, Carubv10024856m.g, Carubv10003312m.g, Carubv10008542m.g, Carubv10001922m.g, Carubv10027163m.g, Carubv10022371m.g, Carubv10019826m.g, Carubv10009938m.g, Carubv10015840m.g, Carubv10011316m.g, Carubv10007366m.g, Carubv10024100m.g, Carubv10019971m.g, Carubv10024623m.g, Carubv10010507m.g, Carubv10005089m.g, Carubv10024807m.g, Carubv10018980m.g, Carubv10022979m.g, Carubv10017664m.g,
Carubv10022943m.g, Carubv10001593m.g, Carubv10015212m.g, Carubv10009035m.g, Carubv10019589m.g, Carubv10028085m.g, Carubv10010758m.g, Carubv10028025m.g, Carubv10005937m.g, Carubv10022873m.g, Carubv10026952m.g, Carubv10008642m.g, Carubv10010248m.g, Carubv10010074m.g, Carubv10020834m.g, Carubv10003725m.g, Carubv10002735m.g, Carubv10003359m.g, Carubv10001192m.g, Carubv10020481m.g, Carubv10025455m.g, Carubv10009698m.g, Carubv10001833m.g, Carubv10000037m.g, Carubv10001945m.g,
Carubv10024343m.g, Carubv10007080m.g, Carubv10004003m.g, Carubv10008690m.g, Carubv10011979m.g, Carubv10012377m.g, Carubv10016091m.g, Carubv10006568m.g, Carubv10005722m.g, Carubv10014048m.g, Carubv10023047m.g, Carubv10007678m.g, Carubv10021127m.g, Carubv10019123m.g, Carubv10011625m.g, Carubv10010094m.g, Carubv10001677m.g, Carubv10013259m.g, Carubv10020862m.g, Carubv10016469m.g, Carubv10010049m.g, Carubv10024818m.g, Carubv10009963m.g, Carubv10009886m.g, Carubv10016947m.g,
Carubv10005584m.g, Carubv10021984m.g, Carubv10018343m.g, Carubv10018387m.g, Carubv10004253m.g, Carubv10006048m.g, Carubv10009786m.g, Carubv10012422m.g, Carubv10023862m.g, Carubv10020817m.g, Carubv10023448m.g, Carubv10026380m.g, Carubv10012640m.g, Carubv10009902m.g, Carubv10000885m.g, Carubv10013893m.g, Carubv10002839m.g, Carubv10003781m.g, Carubv10008318m.g, Carubv10010665m.g, Carubv10022366m.g, Carubv10001540m.g, Carubv10018166m.g, Carubv10013840m.g, Carubv10007683m.g,
Carubv10017006m.g, Carubv10017403m.g, Carubv10010061m.g, Carubv10008878m.g, Carubv10005759m.g, Carubv10026516m.g, Carubv10015621m.g, Carubv10023207m.g, Carubv10025220m.g, Carubv10004786m.g, Carubv10008970m.g, Carubv10027459m.g, Carubv10011499m.g, Carubv10024954m.g, Carubv10012655m.g, Carubv10020652m.g, Carubv10026604m.g, Carubv10011766m.g, Carubv10010377m.g, Carubv10008926m.g, Carubv10022572m.g, Carubv10024129m.g, Carubv10007656m.g, Carubv10009901m.g, Carubv10004726m.g,
Carubv10023215m.g, Carubv10007997m.g, Carubv10023617m.g
